Organism: Pedobacter petrophilus. Proteins placed by automatic annotation (unreviewed entries).

Sub-pathway: sn-glycerol 3-phosphate from glycerol
Step 1 of 1: glycerol kinase (EC 2.7.1.30). Genes: glpK (GJU39_07500, A0A7K0FX39)
  glycerol + ATP = sn-glycerol 3-phosphate + ADP + H(+) [RHEA:21644]

Pathway: glycerol degradation via glycerol kinase pathway (polyol metabolism) in Pedobacter petrophilus.
